L-methionine degradation I (to L-homocysteine)

Organism: Carica papaya
Source: PapayaCyc enzyme list, placed on PMN pathways by enzyme name (computationally predicted pathway/genome database)

Steps:
1. ATP + L-methionine + H2O => S-adenosyl-L-methionine + phosphate + diphosphate (EC 2.5.1.6; S-ADENMETSYN-RXN)
   enzyme: methionine adenosyltransferase, encoded by EVM.TU.SUPERCONTIG_48.212, EVM.TU.SUPERCONTIG_102.23, EVM.TU.SUPERCONTIG_67.71, EVM.TU.SUPERCONTIG_146.36
2. S-adenosyl-L-methionine + a demethylated methyl acceptor => S-adenosyl-L-homocysteine + a methylated methyl acceptor + H+ (EC 2.1.1; RXN-7605)
   no enzyme is linked to this step in the database
3. S-adenosyl-L-homocysteine + H2O => L-homocysteine + adenosine (EC 3.3.1.1; ADENOSYLHOMOCYSTEINASE-RXN)
   enzyme: adenosylhomocysteinase, encoded by EVM.TU.SUPERCONTIG_83.10, EVM.TU.SUPERCONTIG_83.6, EVM.TU.SUPERCONTIG_83.7, EVM.TU.SUPERCONTIG_157.46

Genes (8): EVM.TU.SUPERCONTIG_48.212, EVM.TU.SUPERCONTIG_102.23, EVM.TU.SUPERCONTIG_67.71, EVM.TU.SUPERCONTIG_146.36, EVM.TU.SUPERCONTIG_83.10, EVM.TU.SUPERCONTIG_83.6, EVM.TU.SUPERCONTIG_83.7, EVM.TU.SUPERCONTIG_157.46

Identifier: METHIONINE-DEG1-PWY
Pathway class: L-methionine Degradation
Evidence in the reference record: computational

Summary (from the reference record of this pathway):
In the degradation pathway shown here, L-methionine is first metabolized toS-adenosyl-L-methionine (SAM), a compound that mediates most biological methylations. In the second reaction, the S-methyl group is transferred to other acceptors in a transmethylation step. The product, S-adenosyl-L-homocysteine, is then hydrolyzed to L-homocysteine and adenosine. L-homocysteine is a branch point. In rats and humans approximately half of the homocysteine formed is remethylated back to methionine via two salvage pathways, one involving methionine synthase (EC 2.1.1.13), and the other involving betaine-homocysteine S-methyltransferase (EC 2.1.1.5) (see methionine salvage II (mammalia)). The remainder of the homocysteine is degraded further. The first step is the condensation with serine to form L-cystathionine. cystathionine γ-lyase catalyzes cleavage of the C-γ-S bond of L-cystathionine, yielding L-cysteine, 2-oxobutanoate and ammonia in a transsulfuration reaction (see cysteine biosynthesis/homocysteine degradation) [PMID 3309559, 15539209].
